Organism: Trichococcus patagoniensis. Proteins placed by automatic annotation (unreviewed entries).

Other members. Genes: efp (C8U37_10997, A0A2T5IKH2)

Pathway: polypeptide chain elongation (protein biosynthesis) in Trichococcus patagoniensis.
